# Solute transport > carrier-mediated transport > CDF superfamily > CaCA family > magnesium cation:proton antiporter (MHX)

Organism: Eragrostis curvula
Source: MapMan bin assignment (PLAZA 5.0)

Genes assigned to this bin (1):
- EJB05_26080

Identifier: 24.2.9.1.3
Parent bin: Solute transport > carrier-mediated transport > CDF superfamily > CaCA family
